Pathway: Glycerolipid metabolism - Chlamydia muridarum Nigg
KEGG pathway cmu00561
Organism: Chlamydia muridarum Nigg (Prokaryotes > Bacteria > Chlamydiota > Chlamydia)
Derived from the reference map by orthology, which does not show that the pathway is active here.
Class: Metabolism > Lipid metabolism

Triacylglycerol biosynthesis (module M00089, partly present)
1) sn-Glycerol 3-phosphate => 1-Acyl-sn-glycerol 3-phosphate. sn-Glycerol 3-phosphate + Acyl-CoA <=> 1-Acyl-sn-glycerol 3-phosphate + CoA (R00851, EC 2.3.1.15). Catalysed by glycerol-3-phosphate O-acyltransferase: TC_0192.
2) 1-Acyl-sn-glycerol 3-phosphate => Phosphatidate. Phosphatidate + CoA <=> 1-Acyl-sn-glycerol 3-phosphate + Acyl-CoA (R02241, EC 2.3.1.51). Catalysed by 1-acyl-sn-glycerol-3-phosphate acyltransferase: TC_0156, TC_0738.
3) Phosphatidate => 1,2-Diacyl-sn-glycerol. Reaction R02239. No gene is listed for this step.
4) 1,2-Diacyl-sn-glycerol => Triacylglycerol. Reaction R02251. No gene is listed for this step.

Further reactions
* Acyl-[acyl-carrier protein] => Acyl phosphate. Acyl-[acyl-carrier protein] + Orthophosphate <=> Acyl phosphate + Acyl-carrier protein (R12240, EC 2.3.1.274). Catalysed by phosphate acyltransferase: plsX (TC_0196).
